LPS core biosynthesis in Haliscomenobacter hydrossis DSM 1100

Class: Bacterial outer membrane biogenesis. Proteins placed by automatic annotation (unreviewed entries).

Member: lipid IVA 3-deoxy-D-manno-octulosonic acid transferase (EC 2.4.99.12). Genes: Halhy_6282 (F4L684)
  lipid IVA (E. coli) + CMP-3-deoxy-beta-D-manno-octulosonate = alpha-Kdo-(2->6)-lipid IVA (E. coli) + CMP + H(+) [RHEA:28066]
